Inhibition of replication initiation of damaged DNA by RB1/E2F1

Organism: Rattus norvegicus
Source: Reactome R-RNO-113501

Inferred computationally, by protein orthology, from the curated human pathway; names of forms and residue numbers follow that pathway's proteins.

PMID: 14527418, 17991896

Part of: E2F mediated regulation of DNA replication

Steps in order:

(1) Detection of damage during initiation of DNA synthesis in S-phase
Equation: RNA primer-DNA primer:origin duplex → DNA polymerase alpha:primase + RNA primer-DNA primer:origin duplex with DNA damage
Takes place in: nucleoplasm
Where:
  RNA primer-DNA primer:origin duplex = complex of DNA primer, RNA primer:origin duplex:DNA polymerase alpha:primase complex
  RNA primer:origin duplex:DNA polymerase alpha:primase complex = complex of DNA polymerase alpha:primase, RNA primer, origin of replication
  DNA polymerase alpha:primase = complex of POLA2, POLA1, PRIM1:PRIM2
  PRIM1:PRIM2 = complex of PRIM2, PRIM1
  RNA primer-DNA primer:origin duplex with DNA damage = complex of RNA primer:origin duplex with DNA damage, DNA primer
PMID: 19896182, 19661920, 14766746, 17699597
Follows, from another pathway: The polymerase component of DNA polymerase alpha:primase synthesizes a 20-nucleotide primer at the origin (in DNA replication initiation)
Next: step 2

(2) PP2A mediated localization of RB1 protein in chromatin
Equation: RNA primer-DNA primer:origin duplex with DNA damage + 14 H2O + phospho-Rb1 {O-phospho-L-serine at 795, O-phospho-L-serine at 230, O-phospho-L-serine at 249, O-phospho-L-threonine at 252, O-phospho-L-serine at 608, O-phospho-L-serine at 612, O-phospho-L-serine at 780, O-phospho-L-serine at 788, O-phospho-L-serine at 807, O-phospho-L-serine at 811, O-phospho-L-threonine at 356, O-phospho-L-threonine at 373, O-phospho-L-threonine at 821, O-phospho-L-threonine at 826} → 14 Pi + RB1:RNA primer-DNA primer:origin duplex with DNA damage
Takes place in: nucleoplasm
Enzyme or catalyst: PP2A, phosphoprotein phosphatase activity (EC 3.1.3.55)
Where:
  RB1:RNA primer-DNA primer:origin duplex with DNA damage = complex of RNA primer-DNA primer:origin duplex with DNA damage, RB1
  PP2A = complex of Ppp2r3b, PP2A-subunit A, PP2A-catalytic subunit C
  PP2A-subunit A = any of Ppp2r1a, Ppp2r1b
  PP2A-catalytic subunit C = any of PPP2CA, PPP2CB
PMID: 11003670, 14527418, 17991896
Follows, from another pathway: Cyclin D:CDK4/6 phosphorylates RB1 and prevents RB1 binding to E2F1/2/3:DP1/2 complexes (in Cyclin D associated events in G1); Cyclin E:CDK2-mediated phosphorylation of RB1 (in Phosphorylation of proteins involved in G1/S transition by active Cyclin E:Cdk2 complexes)

Members (10): Pola1, Pola2, Ppp2ca, Ppp2cb, Ppp2r1a, Ppp2r1b, Ppp2r3b, Prim1, Prim2, Rb1